L-serine biosynthesis in Salipiger bermudensis HTCC2601

Class: Amino-acid biosynthesis. Proteins placed by automatic annotation (unreviewed entries).

Sub-pathway: L-serine from 3-phospho-D-glycerate
Step 1 of 3: phosphoglycerate dehydrogenase (EC 1.1.1.95); 2-oxoglutarate reductase (EC 1.1.1.399). Genes: R2601_16320 (Q0FR84)
  (2R)-3-phosphoglycerate + NAD(+) = 3-phosphooxypyruvate + NADH + H(+) [RHEA:12641]
  (R)-2-hydroxyglutarate + NAD(+) = 2-oxoglutarate + NADH + H(+) [RHEA:49612]
Step 2 of 3: phosphoserine transaminase (EC 2.6.1.52). Genes: R2601_16310 (Q0FR86)
  O-phospho-L-serine + 2-oxoglutarate = 3-phosphooxypyruvate + L-glutamate [RHEA:14329]
Step 3 of 3: phosphoserine phosphatase (EC 3.1.3.3). Genes: R2601_11439 (Q0FPE7)
  O-phospho-D-serine + H2O = D-serine + phosphate [RHEA:24873]
  O-phospho-L-serine + H2O = L-serine + phosphate [RHEA:21208]
